# RNA processing > RNA surveillance > exosome complex > associated co-factor activities > SUPERKILLER (SKI) regulation complex

Organism: Selaginella moellendorffii
Source: MapMan bin assignment (PLAZA 5.0)

RNA processing > RNA surveillance > exosome complex > associated co-factor activities > SUPERKILLER (SKI) regulation complex > RNA helicase component SKI2 (1):
SMO364G0835

RNA processing > RNA surveillance > exosome complex > associated co-factor activities > SUPERKILLER (SKI) regulation complex > component SKI3 (3):
- SMO124G0009
- SMO236G0024
- SMO236G0050

RNA processing > RNA surveillance > exosome complex > associated co-factor activities > SUPERKILLER (SKI) regulation complex > component SKI8/VIP3 (1):
SMO244G0035

RNA processing > RNA surveillance > exosome complex > associated co-factor activities > SUPERKILLER (SKI) regulation complex > associated EXO9 interaction GTPase (SKI7) (1):
SMO351G0182

Identifier: 16.4.1.2.6
Parent bin: RNA processing > RNA surveillance > exosome complex > associated co-factor activities
Child terms with annotated genes: RNA processing > RNA surveillance > exosome complex > associated co-factor activities > SUPERKILLER (SKI) regulation complex > RNA helicase component SKI2 (1); RNA processing > RNA surveillance > exosome complex > associated co-factor activities > SUPERKILLER (SKI) regulation complex > component SKI3 (3); RNA processing > RNA surveillance > exosome complex > associated co-factor activities > SUPERKILLER (SKI) regulation complex > component SKI8/VIP3 (1); RNA processing > RNA surveillance > exosome complex > associated co-factor activities > SUPERKILLER (SKI) regulation complex > associated EXO9 interaction GTPase (SKI7) (1)
